# Lipid metabolism > lipid A biosynthesis

Organism: Zoysia japonica ssp. nagirizaki
Source: MapMan bin assignment (PLAZA 5.0)

Lipid metabolism > lipid A biosynthesis > UDP-N-acetylglucosamine O-acyltransferase (LpxA) (1):
Zjn_sc00029.1.g04460.1.sm.mkhc

Lipid metabolism > lipid A biosynthesis > UDP-3-O-acyl N-acetylglucosamine deacetylase (LpxC) (1):
Zjn_sc00002.1.g09800.1.sm.mkhc

Lipid metabolism > lipid A biosynthesis > UDP-3-O-(3-hydroxymyristoyl)glucosamine N-acyltransferase (LpxD) (1):
- Zjn_sc00135.1.g00070.1.am.mkhc

Lipid metabolism > lipid A biosynthesis > tetra-acyl-disaccharide kinase (LpxK) (1):
Zjn_sc00160.1.g00010.1.sm.mk

Lipid metabolism > lipid A biosynthesis > 3-deoxy-D-manno-octulosonic acid (Kdo) transferase (KdtA) (1):
Zjn_sc00034.1.g06310.1.am.mkhc

Identifier: 5.6
Parent bin: Lipid metabolism
Child terms with annotated genes: Lipid metabolism > lipid A biosynthesis > UDP-N-acetylglucosamine O-acyltransferase (LpxA) (1); Lipid metabolism > lipid A biosynthesis > UDP-3-O-acyl N-acetylglucosamine deacetylase (LpxC) (1); Lipid metabolism > lipid A biosynthesis > UDP-3-O-(3-hydroxymyristoyl)glucosamine N-acyltransferase (LpxD) (1); Lipid metabolism > lipid A biosynthesis > tetra-acyl-disaccharide kinase (LpxK) (1); Lipid metabolism > lipid A biosynthesis > 3-deoxy-D-manno-octulosonic acid (Kdo) transferase (KdtA) (1)
